Riboflavin biosynthesis in Methylacidimicrobium cyclopophantes

Class: Cofactor biosynthesis. Proteins placed by automatic annotation (unreviewed entries).

Sub-pathway: 2-hydroxy-3-oxobutyl phosphate from D-ribulose 5-phosphate
Step 1 of 1: 3,4-dihydroxy-2-butanone-4-phosphate synthase (EC 4.1.99.12); GTP cyclohydrolase II (EC 3.5.4.25). Genes: ribBA (MAMC_00415, A0A5E6MBJ1)
  D-ribulose 5-phosphate = (2S)-2-hydroxy-3-oxobutyl phosphate + formate + H(+) [RHEA:18457]
  GTP + 4 H2O = 2,5-diamino-6-hydroxy-4-(5-phosphoribosylamino)-pyrimidine + formate + 2 phosphate + 3 H(+) [RHEA:23704]

Sub-pathway: 5-amino-6-(D-ribitylamino)uracil from GTP
Step 2 of 4: diaminohydroxyphosphoribosylaminopyrimidine deaminase (EC 3.5.4.26); 5-amino-6-(5-phosphoribosylamino)uracil reductase (EC 1.1.1.193). Genes: ribD (MAMC_01228, A0A5E6MB17)
  2,5-diamino-6-hydroxy-4-(5-phosphoribosylamino)-pyrimidine + H2O + H(+) = 5-amino-6-(5-phospho-D-ribosylamino)uracil + NH4(+) [RHEA:21868]
  5-amino-6-(5-phospho-D-ribitylamino)uracil + NADP(+) = 5-amino-6-(5-phospho-D-ribosylamino)uracil + NADPH + H(+) [RHEA:17845]

Sub-pathway: riboflavin from 2-hydroxy-3-oxobutyl phosphate and 5-amino-6-(D-ribitylamino)uracil
Step 1 of 2: 6,7-dimethyl-8-ribityllumazine synthase (EC 2.5.1.78). Genes: ribH (MAMC_01224, A0A5E6MBY6)
  (2S)-2-hydroxy-3-oxobutyl phosphate + 5-amino-6-(D-ribitylamino)uracil = 6,7-dimethyl-8-(1-D-ribityl)lumazine + phosphate + 2 H2O + H(+) [RHEA:26152]
